A KEGG organism pathway
Organism: Phyllobacterium zundukense (Prokaryotes > Bacteria > Alphaproteobacteria > Phyllobacterium)
Projected from a reference pathway through KEGG orthologs, so not all of it need apply to this organism.

Reaction sequence 1
Step 1: Catechol => cis,cis-Muconate. Catechol + Oxygen <=> cis,cis-Muconate (R00817, EC 1.13.11.1). Catalysed by catechol 1,2-dioxygenase: BLM14_21540.
Step 2: cis,cis-Muconate <=> (S)-5-Oxo-2,5-dihydrofuran-2-acetate (R06989, EC 5.5.1.1). Catalysed by muconate cycloisomerase: BLM14_21550, BLM14_26905, BLM14_27465.
Step 3: (S)-5-Oxo-2,5-dihydrofuran-2-acetate <=> 2-Oxo-2,3-dihydrofuran-5-acetate (R06990, EC 5.3.3.4). Catalysed by muconolactone D-isomerase: BLM14_21545.
Step 4: 2-Oxo-2,3-dihydrofuran-5-acetate => 3-Oxoadipate. 2-Oxo-2,3-dihydrofuran-5-acetate + H2O <=> 3-Oxoadipate (R02991, EC 3.1.1.24). Catalysed by 3-oxoadipate enol-lactonase: BLM14_21505, BLM14_23180.

Further reactions
- Cyclohexane-1-carboxylate => trans-4-Hydroxycyclohexanecarboxylate. Cyclohexane-1-carboxylate + 2 Reduced ferredoxin + Oxygen + 2 H+ <=> trans-4-Hydroxycyclohexanecarboxylate + 2 Oxidized ferredoxin + H2O (R13327, EC 1.14.15.40). Catalysed by 3-phenylpropionate/trans-cinnamate dioxygenase ferredoxin reductase component: BLM14_03310, BLM14_26220; ferredoxin, 2Fe-2S: BLM14_06285, BLM14_17900.
- Catechol => 2-Hydroxymuconate semialdehyde. Catechol + Oxygen <=> 2-Hydroxymuconate semialdehyde (R00816, EC 1.13.11.2). Catalysed by catechol 2,3-dioxygenase: BLM14_06620.
- 2-Hydroxymuconate <=> gamma-Oxalocrotonate (R03966, EC 5.3.2.6). Catalysed by 4-oxalocrotonate tautomerase: BLM14_00550, BLM14_27510.
- 3-Oxoadipyl-CoA => Succinyl-CoA + Acetyl-CoA. Succinyl-CoA + Acetyl-CoA <=> CoA + 3-Oxoadipyl-CoA (R00829, EC 2.3.1.174). Catalysed by 3-oxoadipyl-CoA thiolase: BLM14_23215, BLM14_25460.
- 3-Oxoadipate => Succinyl-CoA. 3-Oxoadipate + Acetyl-CoA <=> Acetoacetate + Succinyl-CoA (R13360, EC 2.3.1.318). Catalysed by 3-oxoadipate:acetyl-CoA acetyltransferase: BLM14_17560.
- 3,4-Dihydroxybenzoate => 3-Carboxy-cis,cis-muconate. 3,4-Dihydroxybenzoate + Oxygen <=> 3-Carboxy-cis,cis-muconate (R01631, EC 1.13.11.3). Catalysed by protocatechuate 3,4-dioxygenase, alpha subunit: BLM14_23165; protocatechuate 3,4-dioxygenase, beta subunit: BLM14_23170.
- 3-Carboxy-cis,cis-muconate => 2-Carboxy-2,5-dihydro-5-oxofuran-2-acetate. 2-Carboxy-2,5-dihydro-5-oxofuran-2-acetate <=> 3-Carboxy-cis,cis-muconate (R03307, EC 5.5.1.2). Catalysed by 3-carboxy-cis,cis-muconate cycloisomerase: BLM14_23160.
- 2-Carboxy-2,5-dihydro-5-oxofuran-2-acetate <=> 2-Oxo-2,3-dihydrofuran-5-acetate. 2-Carboxy-2,5-dihydro-5-oxofuran-2-acetate <=> 2-Oxo-2,3-dihydrofuran-5-acetate + CO2 (R03470, EC 4.1.1.44). Catalysed by 4-carboxymuconolactone decarboxylase: BLM14_16210, BLM14_23175.
- Parapyruvate => Pyruvate. Parapyruvate <=> 2 Pyruvate (R00008, EC 4.1.3.17). Catalysed by 4-hydroxy-4-methyl-2-oxoglutarate aldolase: BLM14_16015, BLM14_22970.
- 4-Hydroxybenzoate <=> 3,4-Dihydroxybenzoate. 4-Hydroxybenzoate + Oxygen + NADPH + H+ <=> 3,4-Dihydroxybenzoate + NADP+ + H2O (R01298, EC 1.14.13.2). Catalysed by p-hydroxybenzoate 3-monooxygenase: BLM14_23190.
- 3-Hydroxypimeloyl-CoA => 3-Oxopimeloyl-CoA. 3-Hydroxypimeloyl-CoA + NAD+ <=> 3-Oxopimeloyl-CoA + NADH + H+ (R05305, EC 1.1.1.35). Catalysed by 3-hydroxyacyl-CoA dehydrogenase / enoyl-CoA hydratase / 3-hydroxybutyryl-CoA epimerase: BLM14_15070; 3-hydroxyacyl-CoA dehydrogenase: BLM14_25560.
- Glutaryl-CoA => Crotonoyl-CoA. Glutaryl-CoA + Electron-transferring flavoprotein <=> Crotonoyl-CoA + Reduced electron-transferring flavoprotein + CO2 (R02488, EC 1.3.8.6). Catalysed by glutaryl-CoA dehydrogenase: BLM14_13815.
- Crotonoyl-CoA => (S)-3-Hydroxybutanoyl-CoA. (S)-3-Hydroxybutanoyl-CoA <=> Crotonoyl-CoA + H2O (R03026, EC 4.2.1.17). Catalysed by enoyl-CoA hydratase: BLM14_15510; 3-hydroxyacyl-CoA dehydrogenase / enoyl-CoA hydratase / 3-hydroxybutyryl-CoA epimerase: BLM14_15070.
- (S)-3-Hydroxybutanoyl-CoA => Acetoacetyl-CoA. (S)-3-Hydroxybutanoyl-CoA + NADP+ <=> Acetoacetyl-CoA + NADPH + H+ (R01976, EC 1.1.1.157). Catalysed by 3-hydroxybutyryl-CoA dehydrogenase: BLM14_02255.
- Acetoacetyl-CoA => Acetyl-CoA. 2 Acetyl-CoA <=> CoA + Acetoacetyl-CoA (R00238, EC 2.3.1.9). Catalysed by acetyl-CoA C-acetyltransferase: BLM14_00785, BLM14_12745, BLM14_15075.
- 4-Carboxy-4-hydroxy-2-oxoadipate <=> Oxaloacetate + Pyruvate (R00350, EC 4.1.3.17). Catalysed by 4-hydroxy-4-methyl-2-oxoglutarate aldolase: BLM14_16015, BLM14_22970.
- 3-Sulfocatechol => 2-Hydroxymuconate. 3-Sulfocatechol + Oxygen + H2O <=> 2-Hydroxymuconate + Sulfite (R07795, EC 1.13.11.2). Catalysed by catechol 2,3-dioxygenase: BLM14_06620.
- Benzoate => (1R,6S)-1,6-Dihydroxycyclohexa-2,4-diene-1-carboxylate. Benzoate + NADH + H+ + Oxygen <=> (1R,6S)-1,6-Dihydroxycyclohexa-2,4-diene-1-carboxylate + NAD+ (R05621, EC 1.14.12.10). Catalysed by benzoate/toluate 1,2-dioxygenase subunit alpha: BLM14_21535; benzoate/toluate 1,2-dioxygenase subunit beta: BLM14_21530; benzoate/toluate 1,2-dioxygenase reductase component: BLM14_21525.
- (1R,6S)-1,6-Dihydroxycyclohexa-2,4-diene-1-carboxylate => Catechol. (1R,6S)-1,6-Dihydroxycyclohexa-2,4-diene-1-carboxylate + NAD+ <=> Catechol + NADH + CO2 + H+ (R00813, EC 1.3.1.25). Catalysed by dihydroxycyclohexadiene carboxylate dehydrogenase: benD (BLM14_21520).
- Benzoate => (1R,6S)-1,6-Dihydroxycyclohexa-2,4-diene-1-carboxylate. Benzoate + NADPH + H+ + Oxygen <=> (1R,6S)-1,6-Dihydroxycyclohexa-2,4-diene-1-carboxylate + NADP+ (R05622, EC 1.14.12.10). Catalysed by benzoate/toluate 1,2-dioxygenase subunit alpha: BLM14_21535; benzoate/toluate 1,2-dioxygenase subunit beta: BLM14_21530; benzoate/toluate 1,2-dioxygenase reductase component: BLM14_21525.

This pathway is Benzoate degradation - Phyllobacterium zundukense.
KEGG pathway pht00362
Class: Metabolism > Xenobiotics biodegradation and metabolism

Modules complete in this genome
- Benzoate degradation, benzoate => catechol / methylbenzoate => methylcatechol (M00551)
- Catechol ortho-cleavage, catechol => 3-oxoadipate (M00568)
